One subsystem of Path2Models BMID000000141232, a genome-scale metabolic model of Burkholderia vietnamiensis (strain G4 / LMG 22486): 5 reactions and 18 genes.
The model assigns no subsystems; reactions are grouped by the KEGG pathway of their KEGG reaction, so a group may be only a fragment of its pathway. Arrows are two-way because the pipeline did not curate directions.

reaction | equation | compartment | EC | gene rule | PMID
(R)-3-Hydroxybutanoate:NAD+ oxidoreductase | (R)-3-hydroxybutanoate + NAD(+) ⇌ H(+) + NADH(2-) + acetoacetate | intracellular | 1.1.1.30 | Bcep1808_2297 or Bcep1808_3778 or MetaCyc_GJNA_2359_MONOMER or MetaCyc_GJNA_3859_MONOMER | -
(S)-3-hydroxy-3-methylglutaryl-CoA acetoacetate-lyase (acetyl-CoA-forming) | acetoacetate + acetyl-CoA(4-) ⇌ (3S)-3-hydroxy-3-methylglutaryl-CoA(5-) | intracellular | 4.1.3.4 | Bcep1808_3048 or MetaCyc_GJNA_3121_MONOMER | -
Acetoacetate carboxy-lyase (acetone-forming) | H(+) + acetoacetate ⇌ CO(2) + acetone | intracellular | 4.1.1.4 | Bcep1808_3777 or Bcep1808_4583 | -
succinyl-CoA:acetoacetate CoA-transferase | acetoacetate + succinyl-CoA(5-) ⇌ acetoacetyl-CoA(4-) + succinate(2-) | intracellular | 2.8.3.5 | Bcep1808_1430 or Bcep1808_1431 | -
Acetyl-CoA:acetyl-CoA C-acetyltransferase | CoA + acetoacetyl-CoA(4-) ⇌ 2 acetyl-CoA(4-) | intracellular | 2.3.1.16, 2.3.1.9 | Bcep1808_0519 or Bcep1808_1717 or Bcep1808_1836 or Bcep1808_2877 or Bcep1808_3594 or Bcep1808_4015 or Bcep1808_5507 or Bcep1808_5644 | -

Subsystem: Synthesis and degradation of ketone bodies